Entner-Doudoroff pathway in Helicobacter felis ATCC 49179

Class: Carbohydrate metabolism. Proteins placed by automatic annotation (unreviewed entries).

Member: phosphogluconate dehydratase (EC 4.2.1.12). Genes: edd (Hfelis_04920, E7A9U8)
  6-phospho-D-gluconate = 2-dehydro-3-deoxy-6-phospho-D-gluconate + H2O [RHEA:17277]
